A KEGG organism pathway
Organism: Planococcus glaciei (Prokaryotes > Bacteria > Bacilli > Planococcus)
Genes are placed on KEGG's reference pathway by orthology. The organism may not use every step.

[Reactions]
  D-Xylulose <=> D-Xylulose 5-phosphate. ATP + D-Xylulose <=> ADP + D-Xylulose 5-phosphate (R01639, EC 2.7.1.17). Catalysed by xylulokinase: xylB (FK545_10705).
  D-Xylose => D-Xylonolactone. D-Xylose + NAD+ <=> D-Xylonolactone + NADH + H+ (R01429, EC 1.1.1.121, 1.1.1.175). Catalysed by D-xylose 1-dehydrogenase (NADP+, D-xylono-1,5-lactone-forming): FK545_10720.
  D-Xylose => D-Xylonolactone. D-Xylose + NADP+ <=> D-Xylonolactone + NADPH + H+ (R01430, EC 1.1.1.179). Catalysed by D-xylose 1-dehydrogenase (NADP+, D-xylono-1,5-lactone-forming): FK545_10720.
  D-Xylose <=> D-Xylulose (R01432, EC 5.3.1.5). Catalysed by xylose isomerase: xylA (FK545_10700).
  D-Ribulose 5-phosphate <=> D-Xylulose 5-phosphate (R01529, EC 5.1.3.1). Catalysed by ribulose-phosphate 3-epimerase: FK545_00360.

This pathway is Pentose and glucuronate interconversions - Planococcus glaciei.
KEGG pathway pgq00040
Class: Metabolism > Carbohydrate metabolism
